Organism: Aquabacterium commune. Proteins placed by automatic annotation (unreviewed entries).

Sub-pathway: AMP from ADP
Step 1 of 1: adenylate kinase (EC 2.7.4.3). Genes: adk (EV672_103120, A0A4R6RE37)
  AMP + ATP = 2 ADP [RHEA:12973]

Pathway: AMP biosynthesis via salvage pathway (purine metabolism) in Aquabacterium commune.
